Mismatch repair - Helicobacter gastrocanis
KEGG pathway hgs03430
Organism: Helicobacter gastrocanis (Prokaryotes > Bacteria > Campylobacterota > Helicobacter)
Genes are placed on KEGG's reference pathway by orthology. The organism may not use every step.
Only part of this genome's gene assignments is listed here.
Class: Genetic Information Processing > Replication and repair

Genes
* dnaE (NHP190003_06100): DNA polymerase III subunit alpha [K02337; EC 2.7.7.7]
* dnaN (NHP190003_05980): DNA polymerase III subunit beta [K02338; EC 2.7.7.7]
* holB (NHP190003_06750): DNA polymerase III subunit delta' [K02341; EC 2.7.7.7]
* NHP190003_08370: hypothetical protein [K02343; EC 2.7.7.7]
* NHP190003_11620: DNA helicase [K03657; EC 5.6.2.4]
* mutS (NHP190003_12580): DNA mismatch repair protein MutS2 [K07456]
